MapMan bin: Cell cycle organisation > mitosis and meiosis > meiotic recombination > meiotic crossover > class I interference-sensitive crossover pathway > MSH4-MSH5 Holliday junction stabilizing heterodimer > component MSH4
Species: Triticum aestivum
Database: MapMan bin assignment (PLAZA 5.0)
Identifier: 13.3.5.5.1.2.1
Parent bin: Cell cycle organisation > mitosis and meiosis > meiotic recombination > meiotic crossover > class I interference-sensitive crossover pathway > MSH4-MSH5 Holliday junction stabilizing heterodimer

Genes assigned to this bin (2):
- LOC123044238 (DNA mismatch repair protein MSH4)
- LOC123187979 (DNA mismatch repair protein MSH4)
